Organism: Gimesia chilikensis. Proteins placed by automatic annotation (unreviewed entries).

Sub-pathway: lipid IV(A) from (3R)-3-hydroxytetradecanoyl-[acyl-carrier-protein] and UDP-N-acetyl-alpha-D-glucosamine
Step 2 of 6: UDP-3-O-acyl-N-acetylglucosamine deacetylase (EC 3.5.1.108). Genes: lpxC (HG66A1_06320, A0A517PHM8)
  a UDP-3-O-[(3R)-3-hydroxyacyl]-N-acetyl-alpha-D-glucosamine + H2O = a UDP-3-O-[(3R)-3-hydroxyacyl]-alpha-D-glucosamine + acetate [RHEA:67816]
Step 6 of 6: tetraacyldisaccharide 4'-kinase (EC 2.7.1.130). Genes: lpxK (HG66A1_05120, A0A517PH88)
  a lipid A disaccharide + ATP = a lipid IVA + ADP + H(+) [RHEA:67840]

Pathway: lipid IV(A) biosynthesis (glycolipid biosynthesis) in Gimesia chilikensis.
